Peptidoglycan biosynthesis in Actinomadura spongiicola

Class: Cell wall biogenesis. Proteins placed by automatic annotation (unreviewed entries).

Member: D-alanine--D-alanine ligase (EC 6.3.2.4). Genes: ddl (D0T12_20380, A0A372GDG7), ddl (D0T12_12385, A0A372GL30), ddl (D0T12_01430, A0A372GPE3)
  2 D-alanine + ATP = D-alanyl-D-alanine + ADP + phosphate + H(+) [RHEA:11224]
Member: UDP-N-acetylmuramate dehydrogenase (EC 1.3.1.98). Genes: murB (D0T12_05730, A0A372GL94)
  UDP-N-acetyl-alpha-D-muramate + NADP(+) = UDP-N-acetyl-3-O-(1-carboxyvinyl)-alpha-D-glucosamine + NADPH + H(+) [RHEA:12248]
Member: UDP-N-acetylmuramoyl-L-alanine--D-glutamate ligase (EC 6.3.2.9). Genes: murD (D0T12_09655, A0A372GIV8)
  UDP-N-acetyl-alpha-D-muramoyl-L-alanine + D-glutamate + ATP = UDP-N-acetyl-alpha-D-muramoyl-L-alanyl-D-glutamate + ADP + phosphate + H(+) [RHEA:16429]
Member: UDP-N-acetylglucosamine 1-carboxyvinyltransferase (EC 2.5.1.7). Genes: murA (D0T12_00635, A0A372GN54)
  phosphoenolpyruvate + UDP-N-acetyl-alpha-D-glucosamine = UDP-N-acetyl-3-O-(1-carboxyvinyl)-alpha-D-glucosamine + phosphate [RHEA:18681]
Member: UDP-N-acetylmuramate--L-alanine ligase (EC 6.3.2.8). Genes: murC (D0T12_09640, A0A372GIW9)
  UDP-N-acetyl-alpha-D-muramate + L-alanine + ATP = UDP-N-acetyl-alpha-D-muramoyl-L-alanine + ADP + phosphate + H(+) [RHEA:23372]
Member: UDP-N-acetylmuramoyl-L-alanyl-D-glutamate--2,6-diaminopimelate ligase (EC 6.3.2.13). Genes: murE (D0T12_09670, A0A372GIX2)
  UDP-N-acetyl-alpha-D-muramoyl-L-alanyl-D-glutamate + meso-2,6-diaminopimelate + ATP = UDP-N-acetyl-alpha-D-muramoyl-L-alanyl-gamma-D-glutamyl-meso-2,6-diaminopimelate + ADP + phosphate + H(+) [RHEA:23676]
Member: peptidoglycan glycosyltransferase (EC 2.4.99.28). Genes: rodA (D0T12_24125, A0A372GD42)
  [GlcNAc-(1->4)-Mur2Ac(oyl-L-Ala-gamma-D-Glu-L-Lys-D-Ala-D-Ala)](n)-di-trans,octa-cis-undecaprenyl diphosphate + beta-D-GlcNAc-(1->4)-Mur2Ac(oyl-L-Ala-gamma-D-Glu-L-Lys-D-Ala-D-Ala)-di-trans,octa-cis-undecaprenyl diphosphate = [GlcNAc-(1->4)-Mur2Ac(oyl-L-Ala-gamma-D-Glu-L-Lys-D-Ala-D-Ala)](n+1)-di-trans,octa-cis-undecaprenyl diphosphate + di-trans,octa-cis-undecaprenyl diphosphate + H(+) [RHEA:23708]
Member: UDP-N-acetylmuramoyl-tripeptide--D-alanyl-D-alanine ligase (EC 6.3.2.10). Genes: murF (D0T12_09665, A0A372GIV3)
  D-alanyl-D-alanine + UDP-N-acetyl-alpha-D-muramoyl-L-alanyl-gamma-D-glutamyl-meso-2,6-diaminopimelate + ATP = UDP-N-acetyl-alpha-D-muramoyl-L-alanyl-gamma-D-glutamyl-meso-2,6-diaminopimeloyl-D-alanyl-D-alanine + ADP + phosphate + H(+) [RHEA:28374]
Member: phospho-N-acetylmuramoyl-pentapeptide-transferase (EC 2.7.8.13). Genes: mraY (D0T12_09660, A0A372GJK5)
  UDP-N-acetyl-alpha-D-muramoyl-L-alanyl-gamma-D-glutamyl-meso-2,6-diaminopimeloyl-D-alanyl-D-alanine + di-trans,octa-cis-undecaprenyl phosphate = di-trans,octa-cis-undecaprenyl diphospho-N-acetyl-alpha-D-muramoyl-L-alanyl-D-glutamyl-meso-2,6-diaminopimeloyl-D-alanyl-D-alanine + UMP [RHEA:28386]
Member: undecaprenyldiphospho-muramoylpentapeptide beta-N-acetylglucosaminyltransferase (EC 2.4.1.227). Genes: murG (D0T12_09645, A0A372GIV0)
  di-trans,octa-cis-undecaprenyl diphospho-N-acetyl-alpha-D-muramoyl-L-alanyl-D-glutamyl-meso-2,6-diaminopimeloyl-D-alanyl-D-alanine + UDP-N-acetyl-alpha-D-glucosamine = di-trans,octa-cis-undecaprenyl diphospho-[N-acetyl-alpha-D-glucosaminyl-(1->4)]-N-acetyl-alpha-D-muramoyl-L-alanyl-D-glutamyl-meso-2,6-diaminopimeloyl-D-alanyl-D-alanine + UDP + H(+) [RHEA:31227]
Member: lipid II isoglutaminyl synthase (glutamine-hydrolyzing) (EC 6.3.5.13); glutaminase (EC 3.5.1.2). Genes: gatD (D0T12_21795, A0A372GE43)
  beta-D-GlcNAc-(1->4)-Mur2Ac(oyl-L-Ala-gamma-D-Glu-L-Lys-D-Ala-D-Ala)-di-trans,octa-cis-undecaprenyl diphosphate + L-glutamine + ATP + H2O = beta-D-GlcNAc-(1->4)-Mur2Ac(oyl-L-Ala-D-isoglutaminyl-L-Lys-D-Ala-D-Ala)-di-trans,octa-cis-undecaprenyl diphosphate + L-glutamate + ADP + phosphate + H(+) [RHEA:57928]
  L-glutamine + H2O = L-glutamate + NH4(+) [RHEA:15889]
Member: lipid II isoglutaminyl synthase (glutamine-hydrolyzing) (EC 6.3.5.13). Genes: murT (D0T12_21790, A0A372GF02)
  beta-D-GlcNAc-(1->4)-Mur2Ac(oyl-L-Ala-gamma-D-Glu-L-Lys-D-Ala-D-Ala)-di-trans,octa-cis-undecaprenyl diphosphate + L-glutamine + ATP + H2O = beta-D-GlcNAc-(1->4)-Mur2Ac(oyl-L-Ala-D-isoglutaminyl-L-Lys-D-Ala-D-Ala)-di-trans,octa-cis-undecaprenyl diphosphate + L-glutamate + ADP + phosphate + H(+) [RHEA:57928]
  beta-D-GlcNAc-(1->4)-Mur2Ac(oyl-L-Ala-gamma-D-Glu-L-Lys-D-Ala-D-Ala)-di-trans,octa-cis-undecaprenyl diphosphate + ATP = beta-D-GlcNAc-(1->4)-Mur2Ac(oyl-L-Ala-gamma-D-O-P-Glu-L-Lys-D-Ala-D-Ala)-di-trans,octa-cis-undecaprenyl diphosphate + ADP [RHEA:59488]
  beta-D-GlcNAc-(1->4)-Mur2Ac(oyl-L-Ala-gamma-D-O-P-Glu-L-Lys-D-Ala-D-Ala)-di-trans,octa-cis-undecaprenyl diphosphate + NH4(+) = beta-D-GlcNAc-(1->4)-Mur2Ac(oyl-L-Ala-D-isoglutaminyl-L-Lys-D-Ala-D-Ala)-di-trans,octa-cis-undecaprenyl diphosphate + phosphate + H(+) [RHEA:57932]
Other members. Genes: D0T12_27935 (A0A372GAB2), D0T12_28490 (A0A372GAL3), D0T12_27450 (A0A372GB00), D0T12_27445 (A0A372GB10), D0T12_17835 (A0A372GG96), D0T12_10100 (A0A372GJ47), D0T12_10405 (A0A372GJY6)
